Nucleocytoplasmic transport - Ruditapes philippinarum (Manila clam)
KEGG pathway rphi03013
Organism: Ruditapes philippinarum (Manila clam) (Eukaryotes > Animals > other Protostomes > Mollusks)
Projected from a reference pathway through KEGG orthologs, so not all of it need apply to this organism.
Class: Genetic Information Processing > Translation

Genes
* 132720156: aladin-like [K14320]
* 132723381: LOW QUALITY PROTEIN: aladin-like [K14320]
* 132757363: nucleoporin NUP42-like [K14321]
* 132715296: mRNA export factor GLE1-like [K18723]
* 132740169: ATP-dependent RNA helicase DDX19A-like [K18655; EC 5.6.2.7]
* 132732423: mRNA export factor RAE1-like [K14298]
* 132717994: nuclear pore complex protein Nup98-Nup96-like [K14297]
* 132749090: nucleoporin 88-like [K14318]
* 132738502: ran GTPase-activating protein 1-like [K14319]
* 132753771: ran GTPase-activating protein 1-like [K14319]
* 132737924: SUMO-conjugating enzyme UBC9-B isoform X1 [K10577]
* 132726588: small ubiquitin-related modifier 3-like [K12160]
* 132714790: nuclear pore complex protein Nup160-like [K14303]
* 132755043: nuclear pore complex protein Nup85-like [K14304]
* 132716500: protein SEC13 homolog [K14004]
* 132736385: LOW QUALITY PROTEIN: nuclear pore complex protein Nup107-like [K14301]
* 132755105: nuclear pore complex protein Nup107-like [K14301]
* 132743449: LOW QUALITY PROTEIN: nuclear pore complex protein Nup133-like [K14300]
* 132717698: nucleoporin SEH1-like isoform X1 [K14299]
* 132723841: nucleoporin Nup43-like [K14305]
* 132724579: nucleoporin Nup43-like [K14305]
* 132724486: nucleoporin Nup37-like [K14302]
* 132736070: nucleoporin Nup37-like [K14302]
* 132723318: nuclear pore glycoprotein p62-like isoform X1 [K14306]
* 132715381: nucleoporin p58/p45-like [K14307]
* 132737471: LOW QUALITY PROTEIN: nuclear pore complex protein Nup54-like [K14308]
* 132729634: nuclear pore complex protein Nup205-like [K14310]
* 132759255: nuclear pore complex protein Nup205-like [K14310]
* 132737560: nucleoporin NUP188-like [K14311]
* 132750991: nuclear pore complex protein Nup155-like [K14312]
* 132714442: nuclear pore complex protein Nup93-like [K14309]
* 132734093: nucleoporin NUP35-like [K14313]
* 132714181: nucleoporin NDC1-like [K14315]
* 132745759: nuclear pore membrane glycoprotein 210-like [K14314]
* 132716965: transmembrane protein 33-like [K20724]
* 132714496: nucleoprotein TPR-like [K09291]
* 132717042: nuclear pore complex protein Nup50-like [K14295]
* 132740979: importin subunit alpha-1-like [K15043]
* 132722813: importin subunit alpha-4-like isoform X1 [K23583]
* 132743097: importin subunit alpha-4-like [K23583]
* 132719572: importin subunit alpha-7-like [K15042]
* 132758255: uncharacterized protein LOC132758255 [K15042]
* 132752887: importin subunit beta-1-like isoform X1 [K14293]
* 132720370: transportin-1-like [K18752]
* 132751863: transportin-3-like [K15436]
* 132723680: importin-4-like [K20221]
* 132739807: importin-5-like [K20222]
* 132745486: importin-7-like [K20223]
* 132741392: importin-9-like [K20224]
* 132743315: importin-9-like [K20224]
* 132759615: importin-11-like isoform X1 [K25201]
* 132728332: importin-13-like [K25202]
* 132740552: importin-13-like [K25202]
* 132750163: snurportin-1-like [K13151]
* 132720747: exportin-1-like isoform X1 [K14290]
* 132737721: LOW QUALITY PROTEIN: exportin-2-like [K18423]
* 132726842: exportin-T-like isoform X1 [K14288]
* 132715634: exportin-4-like [K25203]
* 132740253: LOW QUALITY PROTEIN: exportin-5-like [K14289]
* 132739640: exportin-6-like [K25204]
* 132740032: exportin-6-like [K25204]
* 132757370: exportin-7-like [K18460]
* 132714209: GTP-binding nuclear protein Ran [K07936]
* 132718244: GTP-binding nuclear protein Ran [K07936]
* 132712989: elongation factor 1-alpha isoform X1 [K03231]
* 132713582: elongation factor 1-alpha-like [K03231]
* 132713584: elongation factor 1-alpha-like [K03231]
* 132713585: elongation factor 1-alpha-like [K03231]
* 132716770: elongation factor 1-alpha-like [K03231]
* 132714670: phosphorylated adapter RNA export protein-like [K14291]
* 132732496: nuclear cap-binding protein subunit 1-like isoform X1 [K12882]
* 132753882: nuclear cap-binding protein subunit 1-like isoform X1 [K12882]
* 132731895: nuclear cap-binding protein subunit 2-like [K12883]
* 132736431: 60S ribosomal export protein NMD3-like [K07562]
* 132739077: 60S ribosomal export protein NMD3-like [K07562]
* 132754605: RNA-binding protein 8A-like [K12876]
* 132747280: protein mago nashi homolog 2 [K12877]
* 132715067: eukaryotic initiation factor 4A-III [K13025; EC 5.6.2.7]
* 132727308: histone deacetylase complex subunit SAP18-like [K14324]
* 132719886: RNA-binding protein with serine-rich domain 1-like [K14325]
* 132714079: THO complex subunit 4-like [K12881]
* 132722569: regulator of nonsense transcripts 1-like [K14326; EC 5.6.2.5, 5.6.2.3]
* 132753914: regulator of nonsense transcripts 2-like [K14327]
* 132718274: regulator of nonsense transcripts 3B-like [K14328]
* 132721883: nuclear RNA export factor 1-like [K14284]
* 132715389: NTF2-related export protein 2-like isoform X1 [K14285]
* 132752151: NTF2-related export protein 2-like isoform X1 [K14285]
* 132753691: spliceosome RNA helicase DDX39B [K12812; EC 5.6.2.7]
* 132719859: partner of Y14 and mago-like [K14294]
* 132737718: THO complex subunit 1-like [K12878]
* 132730442: THO complex subunit 2-like isoform X1 [K12879]
* 132715521: THO complex subunit 5 homolog [K13174]
* 132732262: THO complex subunit 6 homolog [K13175]
* 132729839: THO complex subunit 7 homolog [K13176]
* 132759484: THO complex subunit 7 homolog [K13176]
* 132725718: THO complex subunit 3-like [K12880]
